Amino acid metabolism > biosynthesis > shikimate family > tryptophan > anthranilate synthase heterodimer
Utricularia gibba, MapMan bin assignment (PLAZA 5.0)

Identifier: 4.1.5.3.1
Parent bin: Amino acid metabolism > biosynthesis > shikimate family > tryptophan
Child terms with annotated genes: Amino acid metabolism > biosynthesis > shikimate family > tryptophan > anthranilate synthase heterodimer > subunit alpha (2); Amino acid metabolism > biosynthesis > shikimate family > tryptophan > anthranilate synthase heterodimer > subunit beta (1)

Amino acid metabolism > biosynthesis > shikimate family > tryptophan > anthranilate synthase heterodimer > subunit alpha (2):
- unitig_26.g10205
- unitig_749.g13767

Amino acid metabolism > biosynthesis > shikimate family > tryptophan > anthranilate synthase heterodimer > subunit beta (1):
unitig_699.g19470
